Organism: Mycolicibacterium pulveris. Proteins placed by automatic annotation (unreviewed entries).

Sub-pathway: S-methyl-5-thio-alpha-D-ribose 1-phosphate from S-methyl-5'-thioadenosine (phosphorylase route)
Step 1 of 1: S-methyl-5'-thioadenosine phosphorylase (EC 2.4.2.28). Genes: mtnP (MPUL_15530, A0A7I7UGK7)
  S-methyl-5'-thioadenosine + phosphate = 5-(methylsulfanyl)-alpha-D-ribose 1-phosphate + adenine [RHEA:11852]

Pathway: L-methionine biosynthesis via salvage pathway (amino-acid biosynthesis) in Mycolicibacterium pulveris.
